IMP biosynthesis via de novo pathway in Pontimonas salivibrio

Class: Purine metabolism. Proteins placed by automatic annotation (unreviewed entries).

Sub-pathway: 5-amino-1-(5-phospho-D-ribosyl)imidazole from N(2)-formyl-N(1)-(5-phospho-D-ribosyl)glycinamide
Step 1 of 2: phosphoribosylformylglycinamidine synthase (EC 6.3.5.3). Genes: purS (C3B54_1188, A0A2L2BN42), purL (C3B54_1191, A0A2L2BN90)
  N(2)-formyl-N(1)-(5-phospho-beta-D-ribosyl)glycinamide + L-glutamine + ATP + H2O = 2-formamido-N(1)-(5-O-phospho-beta-D-ribosyl)acetamidine + L-glutamate + ADP + phosphate + H(+) [RHEA:17129]
Step 1 of 2: phosphoribosylformylglycinamidine synthase (EC 6.3.5.3); glutaminase (EC 3.5.1.2). Genes: purQ (C3B54_1189, A0A2L2BN57)
  N(2)-formyl-N(1)-(5-phospho-beta-D-ribosyl)glycinamide + L-glutamine + ATP + H2O = 2-formamido-N(1)-(5-O-phospho-beta-D-ribosyl)acetamidine + L-glutamate + ADP + phosphate + H(+) [RHEA:17129]
  L-glutamine + H2O = L-glutamate + NH4(+) [RHEA:15889]
Step 2 of 2: phosphoribosylformylglycinamidine cyclo-ligase (EC 6.3.3.1). Genes: purM (C3B54_1180, A0A2L2BN70)
  2-formamido-N(1)-(5-O-phospho-beta-D-ribosyl)acetamidine + ATP = 5-amino-1-(5-phospho-beta-D-ribosyl)imidazole + ADP + phosphate + H(+) [RHEA:23032]

Sub-pathway: 5-amino-1-(5-phospho-D-ribosyl)imidazole-4-carboxylate from 5-amino-1-(5-phospho-D-ribosyl)imidazole (N5-CAIR route)
Step 1 of 2: 5-(carboxyamino)imidazole ribonucleotide synthase (EC 6.3.4.18). Genes: purK (C3B54_111643, A0A2L2BSD8)
  5-amino-1-(5-phospho-beta-D-ribosyl)imidazole + hydrogencarbonate + ATP = 5-carboxyamino-1-(5-phospho-D-ribosyl)imidazole + ADP + phosphate + 2 H(+) [RHEA:19317]
Step 2 of 2: 5-(carboxyamino)imidazole ribonucleotide mutase (EC 5.4.99.18). Genes: purE (C3B54_111642, A0A2L2BSG4)
  5-carboxyamino-1-(5-phospho-D-ribosyl)imidazole + H(+) = 5-amino-1-(5-phospho-D-ribosyl)imidazole-4-carboxylate [RHEA:13193]

Sub-pathway: 5-amino-1-(5-phospho-D-ribosyl)imidazole-4-carboxamide from 5-amino-1-(5-phospho-D-ribosyl)imidazole-4-carboxylate
Step 1 of 2: phosphoribosylaminoimidazolesuccinocarboxamide synthase (EC 6.3.2.6). Genes: purC (C3B54_1186, A0A2L2BN49)
  5-amino-1-(5-phospho-D-ribosyl)imidazole-4-carboxylate + L-aspartate + ATP = (2S)-2-[5-amino-1-(5-phospho-beta-D-ribosyl)imidazole-4-carboxamido]succinate + ADP + phosphate + 2 H(+) [RHEA:22628]

Sub-pathway: IMP from 5-formamido-1-(5-phospho-D-ribosyl)imidazole-4-carboxamide
Step 1 of 1: IMP cyclohydrolase (EC 3.5.4.10); phosphoribosylaminoimidazolecarboxamide formyltransferase (EC 2.1.2.3). Genes: purH (C3B54_11371, A0A2L2BNX6)
  IMP + H2O = 5-formamido-1-(5-phospho-D-ribosyl)imidazole-4-carboxamide [RHEA:18445]
  (6R)-10-formyltetrahydrofolate + 5-amino-1-(5-phospho-beta-D-ribosyl)imidazole-4-carboxamide = 5-formamido-1-(5-phospho-D-ribosyl)imidazole-4-carboxamide + (6S)-5,6,7,8-tetrahydrofolate [RHEA:22192]

Sub-pathway: N(1)-(5-phospho-D-ribosyl)glycinamide from 5-phospho-alpha-D-ribose 1-diphosphate
Step 1 of 2: amidophosphoribosyltransferase (EC 2.4.2.14). Genes: purF (C3B54_1182, A0A2L2BN44)
  5-phospho-beta-D-ribosylamine + L-glutamate + diphosphate = 5-phospho-alpha-D-ribose 1-diphosphate + L-glutamine + H2O [RHEA:14905]
Step 2 of 2: phosphoribosylamine--glycine ligase (EC 6.3.4.13). Genes: purD (C3B54_1185, A0A2L2BN98)
  5-phospho-beta-D-ribosylamine + glycine + ATP = N(1)-(5-phospho-beta-D-ribosyl)glycinamide + ADP + phosphate + H(+) [RHEA:17453]

Sub-pathway: formate from 10-formyl-5,6,7,8-tetrahydrofolate
Step 1 of 1: formyltetrahydrofolate deformylase (EC 3.5.1.10). Genes: purU (C3B54_11378, A0A2L2BNX9)
  (6R)-10-formyltetrahydrofolate + H2O = (6S)-5,6,7,8-tetrahydrofolate + formate + H(+) [RHEA:19833]
